Galactose metabolism in Mus musculus
Subsystem of MMR (Mouse-GEM), a genome-scale metabolic model of Mus musculus. It holds 19 reactions and 27 genes.

1. HMR_4130, EC 2.7.1.6
   ATP + galactose => ADP + alpha-D-galactose-1-phosphate  (cytosol)
   Genes: Galk1 or Galk2

2. HMR_4131, EC 2.7.7.12
   glucose-1-phosphate + UDP-galactose <=> alpha-D-galactose-1-phosphate + UDP-glucose  (cytosol)
   Genes: Galt

3. HMR_8767, EC 2.7.7.12
   alpha-D-galactose-1-phosphate + UTP => PPi + UDP-galactose  (cytosol)
   Genes: Galt

4. HMR_4128, EC 5.1.3.2
   UDP-galactose <=> UDP-glucose  (cytosol)
   Genes: Gale

5. HMR_4132, EC 2.7.7.12
   galactose-1-phosphate + UDP-glucose => glucose-1-phosphate + UDP-galactose  (cytosol)
   Genes: Galt

6. HMR_3944, EC 2.7.7.9
   glucose-1-phosphate + UTP => PPi + UDP-glucose  (cytosol)
   Genes: Ugp2

7. HMR_4303, EC 3.2.1.10, 3.2.1.20, 3.2.1.48
   H2O + sucrose => fructose + glucose  (extracellular)
   Genes: Gaa or Ganc or Mgam or Sis

8. HMR_4414, EC 2.7.1.6
   ATP + galactose => ADP + galactose-1-phosphate  (cytosol)
   Genes: Fam227b or Galk1 or Galk2

9. HMR_4415, EC 3.2.1.23, 3.2.1.108
   H2O + lactose => galactose + glucose  (extracellular)
   Genes: Glb1 or Glb1l or Lct

10. HMR_4416, EC 3.2.1.22, 3.2.1.23
   galactosylglycerol + H2O => galactose + glycerol  (extracellular)
   Genes: Gla or Glb1 or Rpl36a

11. Lactose: (Acceptor) 3-Oxidoreductase, EC 1.1.99.13
   lactose + NAD+ => 3-ketolactose + H+ + NADH  (extracellular)

12. HMR_4832, EC 3.2.1.23
   3-ketolactose + H2O => 3-keto-beta-D-galactose + glucose  (extracellular)
   Genes: Glb1 or Glb1l or Lct

13. HMR_7674, EC 2.4.1.22
   glucose + UDP-galactose => lactose + UDP  (Golgi apparatus)
   Genes: B4galt1 or B4galt2 or Lalba

14. Ketohexokinase, EC 2.7.1.3
   ATP + D-tagatose => ADP + D-tagatose-6-phosphate  (cytosol)
   Genes: Khk

15. HMR_4774, EC 2.7.1.11
   CTP + D-tagatose-6-phosphate => CDP + tagatose-1,6-bisphosphate  (cytosol)
   Genes: Pfkl or Pfkm or Pfkp

16. HMR_4775, EC 2.7.1.11
   D-tagatose-6-phosphate + ITP => IDP + tagatose-1,6-bisphosphate  (cytosol)
   Genes: Pfkl or Pfkm or Pfkp

17. Fructose-Bisphosphate Aldolase, EC 4.1.2.13
   D-tagatose-6-phosphate <=> DHAP + glyceraldehyde  (cytosol)
   Genes: Aldoa or Aldob or Aldoc

18. HMR_8764, EC 3.2.1.108
   H2O + lactose => galactose + glucose  (lysosome)
   Genes: Lct

19. HMR_8766, EC 1.1.1.21
   galactose + H+ + NADPH <=> galactitol + NADP+  (cytosol)
   Genes: Akr1b1 or Akr1b8